EMBL GEMs Desulfovibrio bastinii DSM 16055: Transport, Outer Membrane
Organism: Desulfovibrio bastinii DSM 16055
8 reactions and 2 genes.
The model file names no subsystems; reactions are grouped by the subsystem or pathway that their identifiers have in BiGG, VMH, KEGG or MetaCyc, so a group may be only a fragment of its pathway.

reaction | equation | compartment | EC | gene rule | PMID
3-methylbutanoic acid transport via diffusion (extracellular to periplasm) | 3-Methylbutanoic acid [extracellular space] ⇌ 3-Methylbutanoic acid [periplasm] | several | - | WP_027178316.1 or WP_027179102.1 | -
4-Hydroxybenzoate transport (extracellular) | 4-Hydroxybenzoate [extracellular space] ⇌ 4-Hydroxybenzoate [periplasm] | several | - | WP_027178316.1 or WP_027179102.1 | -
Guanine transport via diffusion (extracellular to periplasm) | Guanine [extracellular space] ⇌ Guanine [periplasm] | several | - | WP_027178316.1 or WP_027179102.1 | -
4-hydroxyphenylacetate transport via diffusion (extracellular to periplasm) | 4-Hydroxyphenylacetate [extracellular space] ⇌ 4-Hydroxyphenylacetate [periplasm] | several | - | - | -
KDO(2)-lipid IV A transport via vector (periplasm to extracellular) | KDO(2)-lipid IV(A) [periplasm] → KDO(2)-lipid IV(A) [extracellular space] | several | - | - | -
Protoheme transport irreversible out via diffusion (periplasm to extracellular) | Protoheme [periplasm] → Protoheme [extracellular space] | several | - | - | -
Propanol transport via diffusion (extracellular to periplasm) | 1-Propanol [extracellular space] ⇌ 1-Propanol [periplasm] | several | - | WP_027178316.1 or WP_027179102.1 | -
Toluene  outer membrane porin transport | Toluene [extracellular space] ⇌ Toluene [periplasm] | several | - | WP_027178316.1 or WP_027179102.1 | -

Genes: WP_027178316.1, WP_027179102.1